MapMan bin: Cell wall organisation > pectin > homogalacturonan > biosynthesis > GAUT1:GAUT7 galacturonosyltransferase heterodimer > component GAUT7
Species: Oryza sativa Kitaake
Database: MapMan bin assignment (PLAZA 5.0)
Identifier: 21.3.1.1.1.2
Parent bin: Cell wall organisation > pectin > homogalacturonan > biosynthesis > GAUT1:GAUT7 galacturonosyltransferase heterodimer

Genes assigned to this bin (5):
OsKitaake03g165500 OsKitaake05g212100 OsKitaake07g276000 OsKitaake11g013300 OsKitaake12g016600
